One subsystem of EMBL GEMs Allochromatium vinosum DSM 180, a genome-scale metabolic model of Allochromatium vinosum DSM 180: 8 reactions and 8 genes.
The model file names no subsystems; reactions are grouped by the subsystem or pathway that their identifiers have in BiGG, VMH, KEGG or MetaCyc, so a group may be only a fragment of its pathway.

1. Quinon:iron(III) oxidoreductase
   2 Fe3+ [extracellular space] + Ubiquinol [cytosol] → 2 Fe2+ [extracellular space] + 2 H+ [extracellular space] + Ubiquinone [cytosol]

2. Flavodoxin : nadp reductase
   2 Flavodoxin reduced + H+ + Nicotinamide adenine dinucleotide - reduced + 2 Nicotinamide adenine dinucleotide phosphate ⇌ 2 Flavodoxin semi oxidized + Nicotinamide adenine dinucleotide + 2 Nicotinamide adenine dinucleotide phosphate - reduced  (cytosol)

3. NADH dehydrogenase
   3 H+ [cytosol] + Nicotinamide adenine dinucleotide - reduced [cytosol] + Ubiquinone [cytosol] → Nicotinamide adenine dinucleotide [cytosol] + 2 H+ [extracellular space] + Ubiquinol [cytosol]
   Genes: WP_012971063.1

4. Cytochrome b Cytochrome c electron transfer
   Ferrocytochrome c C42H53FeN8O6S2 + Ferricytochrome c ⇌ Ferricytochrome b + Ferrocytochrome C  (cytosol)
   Genes: WP_012969904.1

5. Cytochrome b Menaquinone oxidoreductase
   Menaquinol 8 [cytosol] + 2 Ferricytochrome b [cytosol] → Menaquinone 8 [cytosol] + 2 H+ [periplasm] + 2 Ferrocytochrome c C42H53FeN8O6S2 [cytosol]
   Genes: WP_012970662.1

6. Hydrogenase (menaquinone8: 2 protons)
   2 H+ [cytosol] + H2 [cytosol] + Menaquinone 8 [cytosol] → Menaquinol 8 [cytosol] + 2 H+ [extracellular space]
   Genes: WP_012971497.1 and WP_012971498.1 and WP_043795643.1

7. Rubredoxin oxidoreductase
   Nicotinamide adenine dinucleotide - reduced + 2 Rubredoxin oxidized → H+ + Nicotinamide adenine dinucleotide + 2 Rubredoxin reduced  (cytosol)
   Genes: WP_012969351.1 and WP_012970648.1

8. Rubredoxin oxygen reductase
   4 H+ + O2 + 4 Rubredoxin reduced → 2 H2O + 4 Rubredoxin oxidized  (cytosol)

Genes: WP_012969904.1, WP_012970662.1, WP_012971497.1, WP_012971498.1, WP_043795643.1, WP_012971063.1, WP_012969351.1, WP_012970648.1

Subsystem: Energy Metabolism